NAD(+) biosynthesis in Occultella aeris

Class: Cofactor biosynthesis. Proteins placed by automatic annotation (unreviewed entries).

Sub-pathway: iminoaspartate from L-aspartate (oxidase route)
Step 1 of 1: L-aspartate oxidase (EC 1.4.3.16). Genes: nadB (HALOF300_02119, A0A7M4DJ16)
  L-aspartate + O2 = iminosuccinate + H2O2 [RHEA:25876]

Sub-pathway: nicotinate D-ribonucleotide from nicotinate
Step 1 of 1: nicotinate phosphoribosyltransferase (EC 6.3.4.21). Genes: pncB1 (HALOF300_03011, A0A7M4DLJ4)
  5-phospho-alpha-D-ribose 1-diphosphate + nicotinate + ATP + H2O = nicotinate beta-D-ribonucleotide + ADP + phosphate + diphosphate [RHEA:36163]

Sub-pathway: quinolinate from iminoaspartate
Step 1 of 1: quinolinate synthase (EC 2.5.1.72). Genes: nadA (HALOF300_02120, A0A7M4DJ17)
  iminosuccinate + dihydroxyacetone phosphate = quinolinate + phosphate + 2 H2O + H(+) [RHEA:25888]

Sub-pathway: nicotinate D-ribonucleotide from quinolinate
Step 1 of 1: nicotinate-nucleotide diphosphorylase (carboxylating) (EC 2.4.2.19). Genes: nadC (HALOF300_02118, A0A7M4DJ15)
  nicotinate beta-D-ribonucleotide + CO2 + diphosphate = quinolinate + 5-phospho-alpha-D-ribose 1-diphosphate + 2 H(+) [RHEA:12733]

Sub-pathway: deamido-NAD(+) from nicotinate D-ribonucleotide
Step 1 of 1: nicotinate-nucleotide adenylyltransferase (EC 2.7.7.18). Genes: nadD (HALOF300_03526, A0A7M4DMZ8)
  nicotinate beta-D-ribonucleotide + ATP + H(+) = deamido-NAD(+) + diphosphate [RHEA:22860]

Sub-pathway: NAD(+) from deamido-NAD(+) (L-Gln route)
Step 1 of 1: NAD(+) synthase (glutamine-hydrolyzing) (EC 6.3.5.1). Genes: nadE_2 (HALOF300_04113, A0A7M4DPN1)
  deamido-NAD(+) + L-glutamine + ATP + H2O = L-glutamate + AMP + diphosphate + NAD(+) + H(+) [RHEA:24384]

Sub-pathway: NAD(+) from deamido-NAD(+) (ammonia route)
Step 1 of 1: NAD(+) synthase (EC 6.3.1.5). Genes: nadE_1 (HALOF300_02979, A0A7M4DLG2)
  deamido-NAD(+) + NH4(+) + ATP = AMP + diphosphate + NAD(+) + H(+) [RHEA:21188]
